Organism: Marchantia polymorpha
Source: MapMan bin assignment (MapMan store resource 538)

Genes assigned to this bin (1):
- mapoly0044s0127

MapMan bin: Nutrient uptake > phosphorus assimilation > phosphate homeostasis > E3 ubiquitin ligase (NLA)
Identifier: 25.3.3.2
Parent bin: Nutrient uptake > phosphorus assimilation > phosphate homeostasis
